Fatty acid beta-oxidation in Parvibaculum sedimenti

Class: Lipid metabolism. Proteins placed by automatic annotation (unreviewed entries).

Member: 3-hydroxyacyl-CoA dehydrogenase (EC 1.1.1.35). Genes: F2P47_06475 (A0A6N6VIH4), F2P47_05675 (A0A6N6VL10)
  a (3S)-3-hydroxyacyl-CoA + NAD(+) = a 3-oxoacyl-CoA + NADH + H(+) [RHEA:22432]
Other members. Genes: F2P47_02375 (A0A6N6VM62), F2P47_05570 (A0A6N6VQ58)
